UDP-N-acetyl-alpha-D-glucosamine biosynthesis in Pseudoroseicyclus aestuarii

Class: Nucleotide-sugar biosynthesis. Proteins placed by automatic annotation (unreviewed entries).

Sub-pathway: UDP-N-acetyl-alpha-D-glucosamine from N-acetyl-alpha-D-glucosamine 1-phosphate
Step 1 of 1: UDP-N-acetylglucosamine diphosphorylase (EC 2.7.7.23); glucosamine-1-phosphate N-acetyltransferase (EC 2.3.1.157). Genes: glmU (DFP88_10160, A0A318SVE7)
  N-acetyl-alpha-D-glucosamine 1-phosphate + UTP + H(+) = UDP-N-acetyl-alpha-D-glucosamine + diphosphate [RHEA:13509]
  alpha-D-glucosamine 1-phosphate + acetyl-CoA = N-acetyl-alpha-D-glucosamine 1-phosphate + CoA + H(+) [RHEA:13725]
